Organism: Capsicum annuum
Source: MapMan bin assignment (PLAZA 5.0)

Genes assigned to this bin (1):
- CAN.G65.193

MapMan bin: RNA processing > RNA surveillance > mRNA deadenylation-dependent decay > XRN4-exoribonuclease cofactor (LARP1)
Identifier: 16.4.2.4
Parent bin: RNA processing > RNA surveillance > mRNA deadenylation-dependent decay
